MapMan bin: Lipid metabolism > phytosterol metabolism > phytosterol homeostasis > regulatory protein (HISE1)
Species: Chenopodium quinoa
Database: MapMan bin assignment (MapMan store resource 546)
Identifier: 5.5.5.1
Parent bin: Lipid metabolism > phytosterol metabolism > phytosterol homeostasis

Genes assigned to this bin (2):
- aur62000605-ra
- aur62006957-ra
